Coenzyme F420 biosynthesis in Mycolicibacterium duvalii

Class: Cofactor biosynthesis. Proteins placed by automatic annotation (unreviewed entries).

Member: phosphoenolpyruvate guanylyltransferase (EC 2.7.7.105). Genes: cofC (MDUV_23860, A0A7I7K052)
  phosphoenolpyruvate + GTP + H(+) = enolpyruvoyl-2-diphospho-5'-guanosine + diphosphate [RHEA:30519]
